Histidine metabolism - Sulfuricella denitrificans
KEGG pathway sdr00340
Organism: Sulfuricella denitrificans (Prokaryotes > Bacteria > Betaproteobacteria > Sulfuricella)
Projected from a reference pathway through KEGG orthologs, so not all of it need apply to this organism.
Class: Metabolism > Amino acid metabolism

## Histidine biosynthesis, PRPP => histidine (module M00026, complete in this genome)
(1) 5-Phospho-alpha-D-ribose 1-diphosphate <=> 1-(5-Phospho-D-ribosyl)-ATP. 1-(5-Phospho-D-ribosyl)-ATP + Diphosphate <=> ATP + 5-Phospho-alpha-D-ribose 1-diphosphate (R01071, EC 2.4.2.17). Catalysed by ATP phosphoribosyltransferase: hisG (SCD_n00585); ATP phosphoribosyltransferase regulatory subunit: SCD_n01797.
(2) 1-(5-Phospho-D-ribosyl)-ATP => Phosphoribosyl-AMP. 1-(5-Phospho-D-ribosyl)-ATP + H2O <=> Phosphoribosyl-AMP + Diphosphate (R04035, EC 3.6.1.31). Catalysed by phosphoribosyl-ATP pyrophosphohydrolase: SCD_n00593.
(3) Phosphoribosyl-AMP => 5-(5-Phospho-D-ribosylaminoformimino)-1-(5-phosphoribosyl)-imidazole-4-carboxamide. Phosphoribosyl-AMP + H2O <=> 5-(5-Phospho-D-ribosylaminoformimino)-1-(5-phosphoribosyl)-imidazole-4-carboxamide (R04037, EC 3.5.4.19). Catalysed by phosphoribosyl-AMP cyclohydrolase: hisI (SCD_n00592).
(4) 5-(5-Phospho-D-ribosylaminoformimino)-1-(5-phosphoribosyl)-imidazole-4-carboxamide <=> N-(5'-Phospho-D-1'-ribulosylformimino)-5-amino-1-(5''-phospho-D-ribosyl)-4-imidazolecarboxamide (R04640, EC 5.3.1.16). Catalysed by phosphoribosylformimino-5-aminoimidazole carboxamide ribotide isomerase: hisA (SCD_n00590).
(5) N-(5'-Phospho-D-1'-ribulosylformimino)-5-amino-1-(5''-phospho-D-ribosyl)-4-imidazolecarboxamide => D-erythro-1-(Imidazol-4-yl)glycerol 3-phosphate. N-(5'-Phospho-D-1'-ribulosylformimino)-5-amino-1-(5''-phospho-D-ribosyl)-4-imidazolecarboxamide + L-Glutamine <=> D-erythro-1-(Imidazol-4-yl)glycerol 3-phosphate + 1-(5'-Phosphoribosyl)-5-amino-4-imidazolecarboxamide + L-Glutamate (R04558, EC 4.3.2.10). Catalysed by imidazole glycerol-phosphate synthase subunit HisF: hisF (SCD_n00591); imidazole glycerol-phosphate synthase subunit HisH: SCD_n00589.
(6) D-erythro-1-(Imidazol-4-yl)glycerol 3-phosphate => 3-(Imidazol-4-yl)-2-oxopropyl phosphate. D-erythro-1-(Imidazol-4-yl)glycerol 3-phosphate <=> 3-(Imidazol-4-yl)-2-oxopropyl phosphate + H2O (R03457, EC 4.2.1.19). Catalysed by imidazoleglycerol-phosphate dehydratase: hisB (SCD_n00588).
(7) 3-(Imidazol-4-yl)-2-oxopropyl phosphate <=> L-Histidinol phosphate. L-Histidinol phosphate + 2-Oxoglutarate <=> 3-(Imidazol-4-yl)-2-oxopropyl phosphate + L-Glutamate (R03243, EC 2.6.1.9). Catalysed by histidinol-phosphate aminotransferase: hisC (SCD_n00587), SCD_n01029.
(8) L-Histidinol phosphate => L-Histidinol. Reaction R03013. No gene is listed for this step.
(9) L-Histidinol => L-Histidinal. L-Histidinol + NAD+ <=> L-Histidinal + NADH + H+ (R03012, EC 1.1.1.23). Catalysed by histidinol dehydrogenase: hisD (SCD_n00586).
(10) L-Histidinal => L-Histidine. L-Histidinal + H2O + NAD+ <=> L-Histidine + NADH + H+ (R01163, EC 1.1.1.23). Catalysed by histidinol dehydrogenase: hisD.

## Modules complete in this genome
  Histidine biosynthesis, PRPP => histidine (M00026)
